Protein pupylation in Streptomyces xinghaiensis

Class: Protein modification. Proteins placed by automatic annotation (unreviewed entries).

Other members. Genes: pafA (SFRA_010485, A0A420V4Z5)
